Tetrahydrobiopterin biosynthesis in Lepisosteus oculatus

Class: Cofactor biosynthesis. Proteins placed by automatic annotation (unreviewed entries).

Other members. Genes: ENSLOCG00000011839.1 (W5N1Q0)
